Pathway: Cysteine and methionine metabolism - Leishmania infantum
KEGG pathway lif00270
Organism: Leishmania infantum (Eukaryotes > Protists > Euglenozoa > Kinetoplasts)
Derived from the reference map by orthology, which does not show that the pathway is active here.
Class: Metabolism > Amino acid metabolism

Cysteine and methionine are sulfur-containing amino acids. Cysteine is synthesized from serine through different pathways in different organism groups. In bacteria and plants, cysteine is converted from serine (via acetylserine) by transfer of hydrogen sulfide. In animals, methionine-derived homocysteine is used as sulfur source and its condensation product with serine (cystathionine) is converted to cysteine. Cysteine is metabolized to pyruvate in multiple routes. Methionine is an essential amino acid, which animals cannot synthesize. In bacteria and plants, methionine is synthesized from aspartate. S-Adenosylmethionine (SAM), synthesized from methionine and ATP, is a methyl group donor in many important transfer reactions including DNA methylation for regulation of gene expression. SAM may also be used to regenerate methionine in the methionine salvage pathway.

## Methionine salvage pathway (module M00034, complete in this genome)
1. L-Methionine => S-Adenosyl-L-methionine. Orthophosphate + Diphosphate + S-Adenosyl-L-methionine <=> ATP + L-Methionine + H2O (R00177, EC 2.5.1.6). Catalysed by S-adenosylmethionine synthetase: METK1 (LINJ_30_3560), METK2 (LINJ_30_3580).
2. S-Adenosyl-L-methionine => S-Adenosylmethioninamine. S-Adenosyl-L-methionine + H+ <=> S-Adenosylmethioninamine + CO2 (R00178, EC 4.1.1.50). Catalysed by S-adenosylmethionine decarboxylase: ADOMETC (LINJ_30_3150).
3. S-Adenosylmethioninamine => 5'-Methylthioadenosine. S-Adenosylmethioninamine + Putrescine <=> 5'-Methylthioadenosine + Spermidine (R01920, EC 2.5.1.16). Catalysed by spermidine synthase: LINJ_04_0570.
4. 5'-Methylthioadenosine => 5-Methylthio-D-ribose. Reaction R01401. No gene is listed for this step.
5. 5-Methylthio-D-ribose => S-Methyl-5-thio-D-ribose 1-phosphate. Reaction R04143. No gene is listed for this step.
- Alternative to steps 4-5: 5'-Methylthioadenosine => S-Methyl-5-thio-D-ribose 1-phosphate. 5'-Methylthioadenosine + Orthophosphate <=> Adenine + S-Methyl-5-thio-D-ribose 1-phosphate (R01402, EC 2.4.2.28). Catalysed by 5'-methylthioadenosine phosphorylase: LINJ_05_0830.
6. S-Methyl-5-thio-D-ribose 1-phosphate <=> S-Methyl-5-thio-D-ribulose 1-phosphate (R04420, EC 5.3.1.23). Catalysed by methylthioribose-1-phosphate isomerase: LINJ_36_5160.
7. S-Methyl-5-thio-D-ribulose 1-phosphate => 2,3-Diketo-5-methylthiopentyl-1-phosphate. S-Methyl-5-thio-D-ribulose 1-phosphate <=> 2,3-Diketo-5-methylthiopentyl-1-phosphate + H2O (R07392, EC 4.2.1.109). Catalysed by methylthioribulose-1-phosphate dehydratase: LINJ_28_1960.
8. 2,3-Diketo-5-methylthiopentyl-1-phosphate => 2-Hydroxy-3-keto-5-methylthiopentenyl-1-phosphate. Reaction R07393. No gene is listed for this step.
9. 2-Hydroxy-3-keto-5-methylthiopentenyl-1-phosphate => 1,2-Dihydroxy-5-(methylthio)pent-1-en-3-one. Reaction R07394. No gene is listed for this step.
- Alternative to steps 8-9: 2,3-Diketo-5-methylthiopentyl-1-phosphate => 1,2-Dihydroxy-5-(methylthio)pent-1-en-3-one. 2,3-Diketo-5-methylthiopentyl-1-phosphate + H2O <=> 1,2-Dihydroxy-5-(methylthio)pent-1-en-3-one + Orthophosphate (R07395, EC 3.1.3.77). Catalysed by enolase-phosphatase E1: LINJ_36_6170.
10. 1,2-Dihydroxy-5-(methylthio)pent-1-en-3-one => 4-Methylthio-2-oxobutanoic acid. 1,2-Dihydroxy-5-(methylthio)pent-1-en-3-one + Oxygen <=> 4-Methylthio-2-oxobutanoic acid + Formate (R07364, EC 1.13.11.54). Catalysed by 1,2-dihydroxy-3-keto-5-methylthiopentene dioxygenase: LINJ_34_4230, LINJ_20_0980.
11. 4-Methylthio-2-oxobutanoic acid => L-Methionine. 4-Methylthio-2-oxobutanoic acid + L-Glutamate <=> L-Methionine + 2-Oxoglutarate (R07396, EC 2.6.1.5). Catalysed by tyrosine aminotransferase: TAT (LINJ_36_2490).

## Methionine degradation (module M00035, complete in this genome)
1. L-Methionine => S-Adenosyl-L-methionine. Reaction R00177 (METK1, METK2), as in step 1 of module M00034.
2. S-Adenosyl-L-methionine => S-Adenosyl-L-homocysteine. S-Adenosyl-L-methionine + DNA cytosine <=> S-Adenosyl-L-homocysteine + 5-Methylcytosine in DNA (R04858, EC 2.1.1.37). Catalysed by DNA (cytosine-5)-methyltransferase 1: LINJ_25_1230.
3. S-Adenosyl-L-homocysteine => L-Homocysteine. S-Adenosyl-L-homocysteine + H2O <=> Adenosine + L-Homocysteine (R00192, EC 3.13.2.1). Catalysed by adenosylhomocysteinase: LINJ_36_4100.
4. L-Serine + L-Homocysteine => L-Cystathionine. L-Serine + L-Homocysteine <=> L-Cystathionine + H2O (R01290, EC 4.2.1.22). Catalysed by cystathionine beta-synthase: CYSB (LINJ_17_0300).

## Cysteine biosynthesis, serine => cysteine (module M00021, complete in this genome)
1. L-Serine <=> O-Acetyl-L-serine. L-Serine + Acetyl-CoA <=> O-Acetyl-L-serine + CoA (R00586, EC 2.3.1.30). Catalysed by serine O-acetyltransferase: SAT (LINJ_34_2710).
2. O-Acetyl-L-serine + Hydrogen sulfide => L-Cysteine. O-Acetyl-L-serine + Hydrogen sulfide <=> L-Cysteine + Acetate (R00897, EC 2.5.1.47). Catalysed by cysteine synthase: LINJ_36_3750.

## Methionine biosynthesis, aspartate => homoserine => methionine (module M00017, partly present)
1. L-Aspartate => 4-Phospho-L-aspartate. Reaction R00480. No gene is listed for this step.
2. 4-Phospho-L-aspartate => L-Aspartate 4-semialdehyde. Reaction R02291. No gene is listed for this step.
3. L-Aspartate 4-semialdehyde <=> L-Homoserine. L-Homoserine + NAD+ <=> L-Aspartate 4-semialdehyde + NADH + H+ (R01773, EC 1.1.1.3). Catalysed by homoserine dehydrogenase: LINJ_07_0420. Alternatively: L-Homoserine + NADP+ <=> L-Aspartate 4-semialdehyde + NADPH + H+ (R01775, EC 1.1.1.3). Catalysed by homoserine dehydrogenase: LINJ_07_0420.
4. L-Homoserine <=> O-Succinyl-L-homoserine. Reaction R01777. No gene is listed for this step.
5. O-Succinyl-L-homoserine => L-Cystathionine. Reaction R03260. No gene is listed for this step.
6. From the product of step 3: L-Homoserine => O-Phospho-L-homoserine. ATP + L-Homoserine <=> ADP + O-Phospho-L-homoserine (R01771, EC 2.7.1.39). Catalysed by homoserine kinase: LINJ_30_3120.
7. O-Phospho-L-homoserine => L-Cystathionine. Reaction R13363. No gene is listed for this step.
8. L-Cystathionine => L-Homocysteine. L-Cystathionine + H2O <=> L-Homocysteine + Ammonia + Pyruvate (R01286, EC 4.4.1.13). Catalysed by kynurenine---oxoglutarate transaminase / cysteine-S-conjugate beta-lyase / glutamine---phenylpyruvate transaminase: LINJ_33_1410; cysteine-S-conjugate beta-lyase: CD (LINJ_32_2780), LINJ_14_0470.
9. L-Homocysteine => L-Methionine. 5-Methyltetrahydrofolate + L-Homocysteine <=> Tetrahydrofolate + L-Methionine (R00946, EC 2.1.1.13). Catalysed by 5-methyltetrahydrofolate--homocysteine methyltransferase: LINJ_07_0240. Alternatively: 5-Methyltetrahydropteroyltri-L-glutamate + L-Homocysteine <=> Tetrahydropteroyltri-L-glutamate + L-Methionine (R04405, EC 2.1.1.14). Catalysed by 5-methyltetrahydropteroyltriglutamate--homocysteine methyltransferase: LINJ_31_0010.

## Further reactions
- 1,2-Dihydroxy-5-(methylthio)pent-1-en-3-one => 3-(Methylthio)propanoate. 1,2-Dihydroxy-5-(methylthio)pent-1-en-3-one + Oxygen <=> 3-(Methylthio)propanoate + Formate + CO (R07363, EC 1.13.11.53). Catalysed by 1,2-dihydroxy-3-keto-5-methylthiopentene dioxygenase: LINJ_34_4230, LINJ_20_0980.
- L-Homocysteine => L-Methionine. S-Methyl-L-methionine + L-Homocysteine <=> 2 L-Methionine (R11063, EC 2.1.1.10). Catalysed by homocysteine S-methyltransferase: LINJ_36_6570.
- 2-Oxobutanoate <=> (S)-2-Aminobutanoate. (S)-2-Aminobutanoate + 2-Oxoglutarate <=> 2-Oxobutanoate + L-Glutamate (R10991, EC 2.6.1.42). Catalysed by branched-chain amino acid aminotransferase: LINJ_27_1950.
- (S)-2-Aminobutanoate => gamma-L-Glutamyl-L-2-aminobutyrate. ATP + L-Glutamate + (S)-2-Aminobutanoate <=> ADP + Orthophosphate + gamma-L-Glutamyl-L-2-aminobutyrate (R10993, EC 6.3.2.2). Catalysed by glutamate---cysteine ligase catalytic subunit: GSH1 (LINJ_18_1660).
- gamma-L-Glutamyl-L-2-aminobutyrate => Ophthalmate. ATP + gamma-L-Glutamyl-L-2-aminobutyrate + Glycine <=> ADP + Orthophosphate + Ophthalmate (R10994, EC 6.3.2.3). Catalysed by glutathione synthase: LINJ_14_0970.
- L-Cysteine <=> Pyruvate. L-Cysteine + H2O <=> Hydrogen sulfide + Pyruvate + Ammonia (R00782, EC 4.4.1.13, 4.4.1.28). Catalysed by kynurenine---oxoglutarate transaminase / cysteine-S-conjugate beta-lyase / glutamine---phenylpyruvate transaminase: LINJ_33_1410; cysteine-S-conjugate beta-lyase: CD, LINJ_14_0470; L-cysteine desulfhydrase: LINJ_28_0200.
- 3-Sulfino-L-alanine => 3-Sulfinylpyruvate. 3-Sulfino-L-alanine + 2-Oxoglutarate <=> 3-Sulfinylpyruvate + L-Glutamate (R02619, EC 2.6.1.1). Catalysed by aspartate aminotransferase, cytoplasmic: LINJ_35_0840; aspartate aminotransferase, mitochondrial: LINJ_24_0370.
- Mercaptopyruvate => Pyruvate. Mercaptopyruvate + Thioredoxin <=> Hydrogen sulfide + Pyruvate + Thioredoxin disulfide (R03105, EC 2.8.1.2). Catalysed by thiosulfate/3-mercaptopyruvate sulfurtransferase: MST (LINJ_05_0970).
- L-Cysteine <=> Mercaptopyruvate. L-Cysteine + 2-Oxoglutarate <=> Mercaptopyruvate + Glutamate (R00896, EC 2.6.1.1). Catalysed by aspartate aminotransferase, cytoplasmic: LINJ_35_0840; aspartate aminotransferase, mitochondrial: LINJ_24_0370.
- L-Cysteate <=> 3-Sulfopyruvate. L-Cysteate + 2-Oxoglutarate <=> 3-Sulfopyruvate + L-Glutamate (R02433, EC 2.6.1.1). Catalysed by aspartate aminotransferase, cytoplasmic: LINJ_35_0840; aspartate aminotransferase, mitochondrial: LINJ_24_0370.
- L-Cystine => Thiocysteine. L-Cystine + H2O <=> Pyruvate + Ammonia + Thiocysteine (R02408, EC 4.4.1.13). Catalysed by kynurenine---oxoglutarate transaminase / cysteine-S-conjugate beta-lyase / glutamine---phenylpyruvate transaminase: LINJ_33_1410; cysteine-S-conjugate beta-lyase: CD, LINJ_14_0470.
- 3-Phosphonooxypyruvate <=> 3-Phospho-D-glycerate. 3-Phospho-D-glycerate + NAD+ <=> 3-Phosphonooxypyruvate + NADH + H+ (R01513, EC 1.1.1.95). Catalysed by D-3-phosphoglycerate dehydrogenase / 2-oxoglutarate reductase: LINJ_03_0030.
- O-Phospho-L-serine => L-Cysteine. O-Phospho-L-serine + Hydrogen sulfide <=> L-Cysteine + Orthophosphate (R07274, EC 2.5.1.47). Catalysed by cysteine synthase: LINJ_36_3750.
- (2R)-3-Sulfolactate <=> 3-Sulfopyruvate. (2R)-3-Sulfolactate + NAD+ <=> 3-Sulfopyruvate + NADH + H+ (R07136, EC 1.1.1.37). Catalysed by malate dehydrogenase: cMDH (LINJ_28_3090); malate dehydrogenase: LINJ_19_0710, LINJ_34_0140, LINJ_34_0150, LINJ_34_0160, mMDH (LINJ_34_0170).

## Compounds on the reference map, across all species
S-Adenosyl-L-methionine; S-Adenosyl-L-homocysteine; Pyruvate; L-Alanine; L-Aspartate; Glutathione; Sulfate; L-Serine; L-Methionine; Sulfite; L-Cysteine; 2-Oxobutanoate; L-Homocysteine; 5'-Methylthioadenosine; 3-Phospho-D-glycerate; L-Homoserine; Hydrogen sulfide; Methanethiol; L-Aspartate 4-semialdehyde; L-Cystine; L-Cysteate; 3-Sulfino-L-alanine; D-Cysteine; Mercaptopyruvate; O-Acetyl-L-serine; O-Phospho-L-serine; O-Acetyl-L-homoserine; O-Succinyl-L-homoserine; S-Adenosylmethioninamine; 4-Methylthio-2-oxobutanoic acid; 1-Aminocyclopropane-1-carboxylate; L-Homocystine; Thiocysteine; Dehydroalanine; L-Cystathionine; (S)-2-Aminobutanoate; L-Methionine S-oxide; 4-Phospho-L-aspartate; 5-Methylthio-D-ribose; N-Formylmethionine; 3-Phosphonooxypyruvate; S-Inosyl-L-homocysteine; S-Ribosyl-L-homocysteine; S-Methyl-5-thio-D-ribose 1-phosphate; S-Methyl-5-thio-D-ribulose 1-phosphate; Nicotianamine; Aminoacyl-L-methionine; S-Glutathionyl-L-cysteine; 3-Sulfinylpyruvate; 3-Sulfopyruvate; 3-Mercaptolactate; S-Sulfo-L-cysteine; Ethylene; 3-(Methylthio)propanoate; Sulfur dioxide; 1-Deoxy-D-xylulose 5-phosphate; HSO3-; (S)-3-Sulfolactate; (2R)-3-Sulfolactate; 1,2-Dihydroxy-5-(methylthio)pent-1-en-3-one; 2,3-Diketo-5-methylthiopentyl-1-phosphate; 2-Hydroxy-3-keto-5-methylthiopentenyl-1-phosphate; N-Acyl-L-homoserine lactone; 5'-S-Methyl-5'-thioinosine; gamma-L-Glutamyl-L-2-aminobutyrate; Ophthalmate; S-Methyl-1-thio-D-xylulose 5-phosphate

## Modules complete in this genome
- Cysteine biosynthesis, serine => cysteine (M00021)
- Methionine degradation (M00035)
- Methionine salvage pathway (M00034)

## Related pathways
- Glycolysis / Gluconeogenesis; Alanine, aspartate and glutamate metabolism; Glycine, serine and threonine metabolism; Valine, leucine and isoleucine biosynthesis; Glutathione metabolism; Pyruvate metabolism; Propanoate metabolism; Pantothenate and CoA biosynthesis; Terpenoid backbone biosynthesis; Sulfur metabolism
